One subsystem of EMBL GEMs Methylacidiphilum infernorum V4, a genome-scale metabolic model of Methylacidiphilum infernorum V4: 4 reactions and 4 genes.
The model file names no subsystems; reactions are grouped by the subsystem or pathway that their identifiers have in BiGG, VMH, KEGG or MetaCyc, so a group may be only a fragment of its pathway.

reaction | equation | compartment | EC | gene rule | PMID
Methylglyoxal synthase | Dihydroxyacetone phosphate → Methylglyoxal + Phosphate | cytosol | 4.2.3.3 | WP_012463015.1 (can also be spontaneous) | -
L-Lactaldehyde:NADP+ 1-oxidoreductase | H+ + Methylglyoxal + NADPH → L-Lactaldehyde + NADP+ | cytosol | 1.2.1.49 | - | -
Lactoylglutathione lyase | Reduced glutathione + Methylglyoxal → (R)-S-Lactoylglutathione | cytosol | 4.4.1.5 | WP_012463663.1 or WP_012464173.1 | -
Hydroxyacylglutathione hydrolase | H2O + (R)-S-Lactoylglutathione → Reduced glutathione + H+ + D-Lactate | cytosol | 3.1.2.6 | WP_012463965.1 | -

Subsystem: Methylglyoxal Metabolism